Organism: Physcomitrium patens
Source: MapMan bin assignment (MapMan store resource 542)

Genes assigned to this bin (4):
pp3c14_21860v3.1, pp3c17_18050v3.1, pp3c1_37110v3.1, pp3c17_18010v3.1

MapMan bin: Protein biosynthesis > ribosome biogenesis > rRNA biosynthesis > post-transcriptional rRNA modification > methylation > C/D small nucleolar ribonucleoprotein (snoRNP) rRNA methylation complex > component Snu13
Identifier: 17.1.1.2.1.5.4
Parent bin: Protein biosynthesis > ribosome biogenesis > rRNA biosynthesis > post-transcriptional rRNA modification > methylation > C/D small nucleolar ribonucleoprotein (snoRNP) rRNA methylation complex
